Pavir.7NG148900 targets (part 4 of 14)
Panicum virgatum, PlantRegMap

Genes with the motif in their promoter, continued:
Pavir.6NG308600, Pavir.2KG365900, Pavir.3NG239700, Pavir.5KG388800, Pavir.2KG492400, Pavir.7KG120600, Pavir.1KG378500, Pavir.3KG311500, Pavir.5KG648300, Pavir.3NG212400, Pavir.9NG682500, Pavir.5KG489800, Pavir.9NG075700, Pavir.3KG229500, Pavir.1KG110700, Pavir.8NG194100, Pavir.4NG255900, Pavir.1NG544600, Pavir.6NG289200, Pavir.6KG020600, Pavir.2NG177100, Pavir.J265800, Pavir.7KG067800, Pavir.4NG330300, Pavir.2KG335700,
Pavir.7NG021700, Pavir.5KG460300, Pavir.4KG358200, Pavir.9KG275900, Pavir.3KG317100, Pavir.5NG537100, Pavir.9NG376100, Pavir.8KG116200, Pavir.9NG293400, Pavir.6KG232300, Pavir.1KG418400, Pavir.8KG384300, Pavir.3KG347300, Pavir.5KG447800, Pavir.9NG171100, Pavir.J479700, Pavir.9NG165400, Pavir.2NG261800, Pavir.J708300, Pavir.8NG041000, Pavir.6KG292600, Pavir.1NG355200, Pavir.J473000, Pavir.2NG195100, Pavir.8KG024400,
Pavir.1KG007300, Pavir.9NG085000, Pavir.9NG798800, Pavir.2NG501800, Pavir.2KG127100, Pavir.6NG048600, Pavir.8KG253000, Pavir.9NG133300, Pavir.7NG360000, Pavir.4NG139400, Pavir.J179400, Pavir.9KG610400, Pavir.5KG698400, Pavir.3KG073800, Pavir.2KG213800, Pavir.2KG329700, Pavir.1NG070500, Pavir.2KG134300, Pavir.2NG219300, Pavir.9NG799800, Pavir.2NG394500, Pavir.1KG092200, Pavir.9NG814400, Pavir.5KG000600, Pavir.7NG005700,
Pavir.5NG005900, Pavir.5NG520700, Pavir.1NG304000, Pavir.6KG170000, Pavir.5NG600500, Pavir.9NG001100, Pavir.6KG200300, Pavir.1NG291400, Pavir.7NG271900, Pavir.3KG325300, Pavir.7KG011600, Pavir.7NG196700, Pavir.3KG119500, Pavir.8KG179000, Pavir.7NG306900, Pavir.5KG241700, Pavir.1NG261600, Pavir.9KG411500, Pavir.9NG093400, Pavir.5NG226300, Pavir.9NG255500, Pavir.5NG223900, Pavir.9NG017100, Pavir.J174500, Pavir.5KG681600,
Pavir.5NG019400, Pavir.4NG224700, Pavir.3NG005300, Pavir.8NG149200, Pavir.5KG257500, Pavir.8KG094200, Pavir.1KG002800, Pavir.5KG092400, Pavir.1KG541400, Pavir.9KG448000, Pavir.1KG276300, Pavir.9KG050800, Pavir.5KG061800, Pavir.9NG396000, Pavir.8NG339400, Pavir.3KG431700, Pavir.8KG389400, Pavir.4NG033600, Pavir.4NG156900, Pavir.9KG456400, Pavir.9KG465200, Pavir.4KG248600, Pavir.9KG039300, Pavir.3KG282300, Pavir.7NG050100,
Pavir.4KG223500, Pavir.9NG621500, Pavir.7KG004500, Pavir.1KG076800, Pavir.1KG276000, Pavir.8KG045100, Pavir.6KG266700, Pavir.9KG050700, Pavir.5KG510400, Pavir.1NG544000, Pavir.9NG214200, Pavir.J125000, Pavir.9KG461900, Pavir.8KG131000, Pavir.5KG080200, Pavir.9NG233100, Pavir.1KG157700, Pavir.5NG032400, Pavir.6KG184900, Pavir.7KG329800, Pavir.9NG146000, Pavir.5NG102600, Pavir.1KG333700, Pavir.J254700, Pavir.1KG401100,
Pavir.1KG122400, Pavir.1KG555400, Pavir.9NG384300, Pavir.2NG074400, Pavir.8NG091300, Pavir.9KG541800, Pavir.9NG757900, Pavir.7NG093700, Pavir.5KG729200, Pavir.9NG681200, Pavir.J637200, Pavir.2NG026800, Pavir.8NG326200, Pavir.1NG234100, Pavir.1KG192600, Pavir.1KG204900, Pavir.6KG319400, Pavir.8KG281500, Pavir.2KG408000, Pavir.4KG332800, Pavir.1KG401300, Pavir.J505800, Pavir.3NG179100, Pavir.2KG049900, Pavir.3KG346200,
Pavir.1KG091100, Pavir.8NG009900, Pavir.7KG274800, Pavir.6NG346100, Pavir.3KG298000, Pavir.3KG299000, Pavir.7NG355300, Pavir.2KG227300, Pavir.5NG296800, Pavir.5KG190700, Pavir.1KG454800, Pavir.4NG066900, Pavir.7KG024700, Pavir.J563600, Pavir.2NG195600, Pavir.3NG186100, Pavir.5KG381400, Pavir.7KG277600, Pavir.9NG420800, Pavir.9KG474100, Pavir.J048200, Pavir.5KG232500, Pavir.2KG315400, Pavir.6KG188800, Pavir.2KG539000,
Pavir.2NG445400, Pavir.1NG107700, Pavir.5KG087500, Pavir.3NG111800, Pavir.5KG491000, Pavir.2KG256800, Pavir.5NG394300, Pavir.1KG555500, Pavir.1KG372300, Pavir.3KG216200, Pavir.3NG206500, Pavir.5KG074700, Pavir.2NG529900, Pavir.7KG100000, Pavir.9NG720800, Pavir.4KG365000, Pavir.9NG535500, Pavir.3KG498800, Pavir.6NG090000, Pavir.1KG502900, Pavir.9NG391600, Pavir.6NG105700, Pavir.9KG010500, Pavir.1NG489500, Pavir.J506300,
Pavir.6KG109400, Pavir.9NG286400, Pavir.4KG300000, Pavir.3KG022800, Pavir.9NG471300, Pavir.5KG781800, Pavir.2KG011800, Pavir.J696000, Pavir.8NG021900, Pavir.5KG245200, Pavir.2NG274300, Pavir.9KG162200, Pavir.7NG077300, Pavir.5KG353200, Pavir.1NG010500, Pavir.5KG722300, Pavir.1KG481800, Pavir.3KG512200, Pavir.9NG302900, Pavir.4NG063600, Pavir.8KG077700, Pavir.7KG000800, Pavir.8NG019600, Pavir.7NG036900, Pavir.3KG285900,
Pavir.3KG110300, Pavir.9NG670100, Pavir.1NG272000, Pavir.4NG079200, Pavir.5NG274100, Pavir.9NG701300, Pavir.5KG569400, Pavir.1NG045900, Pavir.9KG436000, Pavir.3KG457000, Pavir.3KG263100, Pavir.5NG612400, Pavir.J035400, Pavir.7NG383600, Pavir.1NG238800, Pavir.6NG182900, Pavir.9KG097300, Pavir.3KG207900, Pavir.1KG089800, Pavir.1KG403900, Pavir.3NG276500, Pavir.4KG203500, Pavir.5NG385200, Pavir.9KG011800, Pavir.7KG065100,
Pavir.9NG011500, Pavir.1KG085700, Pavir.1NG043100, Pavir.5NG337900, Pavir.9NG101200, Pavir.7KG119500, Pavir.2NG335700, Pavir.6KG204500, Pavir.9KG272700, Pavir.5KG056100, Pavir.8KG088400, Pavir.1KG259500, Pavir.9KG551800, Pavir.5KG592900, Pavir.J555000, Pavir.3KG541900, Pavir.9KG372000, Pavir.5KG366600, Pavir.6KG341400, Pavir.9NG518500, Pavir.9NG343300, Pavir.7NG335300, Pavir.7NG421700, Pavir.9NG132500, Pavir.9KG017700,
Pavir.9KG302700, Pavir.3KG526000, Pavir.6KG288900, Pavir.2KG108900, Pavir.4NG307200, Pavir.9KG088900, Pavir.4NG313400, Pavir.6KG359300, Pavir.5NG551200, Pavir.1KG182500, Pavir.6KG336900, Pavir.9NG657900, Pavir.7KG162700, Pavir.1KG032400, Pavir.J231000, Pavir.5KG102100, Pavir.9KG292900, Pavir.3KG245500, Pavir.3KG453900, Pavir.3KG341400, Pavir.3KG133300, Pavir.8NG291200, Pavir.5NG533700, Pavir.3KG453000, Pavir.3NG290700,
Pavir.4KG405500, Pavir.7KG269500, Pavir.5KG763500, Pavir.5KG234500, Pavir.4NG278900, Pavir.2NG499400, Pavir.9KG470900, Pavir.1NG310300, Pavir.9NG216000, Pavir.5KG695900, Pavir.5KG083900, Pavir.4KG115200, Pavir.6KG230400, Pavir.5KG472300, Pavir.7KG025400, Pavir.4NG016300, Pavir.1NG312100, Pavir.7NG437400, Pavir.7NG213700, Pavir.7KG147100, Pavir.6NG307700, Pavir.2NG451600, Pavir.8NG248100, Pavir.7NG060300, Pavir.5KG062700,
Pavir.7KG366700, Pavir.7KG131600, Pavir.1NG079200, Pavir.4KG051700, Pavir.2KG273400, Pavir.7NG427200, Pavir.1NG065900, Pavir.J719900, Pavir.4KG167900, Pavir.9KG194200, Pavir.5KG233900, Pavir.6NG105900, Pavir.1KG193100, Pavir.7NG315900, Pavir.3KG029200, Pavir.9KG345500, Pavir.4KG365300, Pavir.5NG024000, Pavir.5KG168800, Pavir.3KG333700, Pavir.5NG072300, Pavir.7NG022700, Pavir.2KG051100, Pavir.9KG624700, Pavir.4KG341400,
Pavir.1NG559800, Pavir.6KG301500, Pavir.J114800, Pavir.1KG439800, Pavir.2NG141500, Pavir.6KG196100, Pavir.6KG358100, Pavir.4NG151700, Pavir.3KG219800, Pavir.5NG572700, Pavir.J706800, Pavir.3KG466500, Pavir.8KG314900, Pavir.1NG387400, Pavir.J442000, Pavir.2KG339800, Pavir.9NG483200, Pavir.5NG274900, Pavir.1KG322400, Pavir.3NG048100, Pavir.3KG456000, Pavir.8KG028600, Pavir.7NG401800, Pavir.8NG310900, Pavir.4NG190400,
Pavir.1NG081200, Pavir.9NG492200, Pavir.6NG063000, Pavir.7NG322900, Pavir.J036800, Pavir.4NG241100, Pavir.6NG358300, Pavir.6KG342500, Pavir.2KG429300, Pavir.3NG321100, Pavir.9NG547300, Pavir.7KG356700, Pavir.5KG662300, Pavir.2KG082600, Pavir.5NG601300, Pavir.5NG051800, Pavir.5KG071300, Pavir.8KG150000, Pavir.1NG050900, Pavir.J287700, Pavir.7KG219300, Pavir.J757700, Pavir.2KG402500, Pavir.6NG119700, Pavir.5KG457900,
Pavir.9KG155600, Pavir.2KG239200, Pavir.8KG257900, Pavir.7KG191200, Pavir.6KG203400, Pavir.5NG357700, Pavir.9NG145100, Pavir.6KG192700, Pavir.1KG184800, Pavir.6KG054000, Pavir.9KG111700, Pavir.2NG248500, Pavir.J302600, Pavir.1NG106200, Pavir.3NG044200, Pavir.9NG261800, Pavir.2NG548000, Pavir.4NG187100, Pavir.J036300, Pavir.2NG187400, Pavir.4KG037000, Pavir.5KG725000, Pavir.3KG260700, Pavir.3KG476600, Pavir.9NG303000,
Pavir.7NG296100, Pavir.J425200, Pavir.J730900, Pavir.4NG235400, Pavir.9NG626700, Pavir.4KG154000, Pavir.9KG588100, Pavir.6NG300000, Pavir.9NG414100, Pavir.2KG552600, Pavir.7NG020400, Pavir.7KG176200, Pavir.9NG015400, Pavir.J452000, Pavir.9KG496100, Pavir.1NG041600, Pavir.3NG241400, Pavir.J049000, Pavir.4NG064500, Pavir.4NG051200, Pavir.5NG070500, Pavir.9KG643500, Pavir.9NG377200, Pavir.2NG155300, Pavir.5NG049300,
Pavir.1NG408800, Pavir.4KG362700, Pavir.8NG268300, Pavir.J615600, Pavir.5KG416700, Pavir.1KG019200, Pavir.4KG342600, Pavir.9NG055900, Pavir.7KG019000, Pavir.3KG542200, Pavir.6KG248300, Pavir.5KG655600, Pavir.8NG281800, Pavir.J660600, Pavir.6KG104900, Pavir.7KG046300, Pavir.2NG053200, Pavir.5KG026200, Pavir.3KG151100, Pavir.3NG103200, Pavir.7NG380700, Pavir.3KG546300, Pavir.2NG509800, Pavir.1KG156400, Pavir.1NG195700,
Pavir.8KG208800, Pavir.6KG272200, Pavir.7NG320900, Pavir.5KG280400, Pavir.1NG294600, Pavir.8KG158000, Pavir.9KG181000, Pavir.1KG282400, Pavir.4NG045400, Pavir.J395400, Pavir.1NG077600, Pavir.J118100, Pavir.J402700, Pavir.8NG247400, Pavir.9NG114100, Pavir.6NG272800, Pavir.5NG574100, Pavir.5NG593700, Pavir.8KG111600, Pavir.3KG177000, Pavir.7NG182400, Pavir.9NG828000, Pavir.9KG228700, Pavir.3KG227300, Pavir.J382500,
Pavir.2NG259200, Pavir.3NG284600, Pavir.5NG062300, Pavir.3KG326500, Pavir.1KG163800, Pavir.4KG003000, Pavir.3NG306600, Pavir.3NG105600, Pavir.J715300, Pavir.3NG073400, Pavir.J431100, Pavir.4NG280900, Pavir.1NG009400, Pavir.5NG024700, Pavir.9NG766400, Pavir.7KG271500, Pavir.8KG104400, Pavir.3KG499500, Pavir.3KG546700, Pavir.3KG442900, Pavir.J509800, Pavir.2KG010600, Pavir.2KG575100, Pavir.1KG154500, Pavir.2NG084300,
Pavir.6NG360600, Pavir.8NG311400, Pavir.5KG769200, Pavir.8KG211000, Pavir.9NG124000, Pavir.5NG036300, Pavir.7KG154300, Pavir.9KG180800, Pavir.7KG365300, Pavir.J501900, Pavir.5NG476500, Pavir.3KG409800, Pavir.5KG325600, Pavir.4KG281100, Pavir.3KG422900, Pavir.2NG067600, Pavir.5KG726200, Pavir.7NG007900, Pavir.7NG085700, Pavir.4KG203700, Pavir.6KG335600, Pavir.9KG455600, Pavir.J590900, Pavir.5KG375300, Pavir.4KG262500,
Pavir.2KG115100, Pavir.5KG234000, Pavir.5KG522100, Pavir.2KG125700, Pavir.5KG163100, Pavir.J000100, Pavir.7NG018500, Pavir.3NG207200, Pavir.7KG076200, Pavir.1NG454700, Pavir.1NG293500, Pavir.2KG046200, Pavir.3NG145300, Pavir.J537000, Pavir.9KG317400, Pavir.9NG367600, Pavir.8KG395900, Pavir.5NG242800, Pavir.7NG364000, Pavir.J514400, Pavir.J435600, Pavir.9KG595900, Pavir.5NG268000, Pavir.1NG321100, Pavir.5NG426600,
Pavir.6KG249300, Pavir.6KG147700, Pavir.J605000, Pavir.4NG111200, Pavir.7NG230000, Pavir.7KG139400, Pavir.5KG209100, Pavir.6NG303000, Pavir.6NG258200, Pavir.2KG359600, Pavir.7KG235200, Pavir.8KG147600, Pavir.5NG369100, Pavir.8NG113300, Pavir.2NG528600, Pavir.5NG168000, Pavir.8KG029500, Pavir.7NG286600, Pavir.5KG420800, Pavir.5NG086200, Pavir.J644700, Pavir.1KG065500, Pavir.J334100, Pavir.4NG084800, Pavir.8KG284500,
Pavir.9KG363500, Pavir.1KG535300, Pavir.2KG237300, Pavir.6KG157400, Pavir.1KG262300, Pavir.3NG017400, Pavir.1KG151900, Pavir.9NG177600, Pavir.5NG298600, Pavir.5KG313700, Pavir.1NG172700, Pavir.2KG460500, Pavir.3NG233300, Pavir.9NG648200, Pavir.5KG172700, Pavir.J172300, Pavir.8NG025000, Pavir.3KG148200, Pavir.3KG431300, Pavir.3KG369300, Pavir.3KG554200, Pavir.3KG046600, Pavir.9NG736900, Pavir.7NG005900, Pavir.3NG306000,
Pavir.9KG193500, Pavir.5NG490300, Pavir.2NG465300, Pavir.7NG408400, Pavir.9NG097300, Pavir.9NG558900, Pavir.9NG314000, Pavir.8KG334500, Pavir.9NG389700, Pavir.7NG188000, Pavir.5KG151900, Pavir.9NG349800, Pavir.5KG425500, Pavir.3KG005800, Pavir.7KG380200, Pavir.1KG516100, Pavir.2KG276300, Pavir.9KG181700, Pavir.9KG597000, Pavir.4KG308100, Pavir.8NG003900, Pavir.9KG549800, Pavir.6KG153800, Pavir.5NG519500, Pavir.1NG025600,
Pavir.9NG525400, Pavir.7KG020600, Pavir.1KG112500, Pavir.9NG056200, Pavir.1NG284400, Pavir.2NG277000, Pavir.5KG131300, Pavir.J156200, Pavir.6KG117600, Pavir.5KG480000, Pavir.3KG027500, Pavir.9KG582800, Pavir.J387300, Pavir.7NG064800, Pavir.6NG190800, Pavir.5KG632200, Pavir.2NG381600, Pavir.8KG101400, Pavir.4NG217200, Pavir.5NG182900, Pavir.2KG303600, Pavir.J339700, Pavir.8NG001300, Pavir.3KG248100, Pavir.7NG122200,
Pavir.6KG111100, Pavir.7KG356800, Pavir.2NG119300, Pavir.2KG330500, Pavir.2KG084300, Pavir.3NG224600, Pavir.2NG025600, Pavir.2KG162000, Pavir.2KG269000, Pavir.8KG243100, Pavir.9KG566900, Pavir.2NG132300, Pavir.1KG176500, Pavir.5NG188700, Pavir.5KG533100, Pavir.5NG128200, Pavir.J207400, Pavir.7NG279800, Pavir.7KG212700, Pavir.J614800, Pavir.1NG543700, Pavir.2NG346900, Pavir.5KG453500, Pavir.5NG035600, Pavir.9NG562100,
Pavir.7NG141300, Pavir.4KG344500, Pavir.J160100, Pavir.7NG231500, Pavir.4KG043300, Pavir.9KG439200, Pavir.9KG308600, Pavir.J037000, Pavir.4NG147000, Pavir.2KG406500, Pavir.1NG394800, Pavir.9NG793200, Pavir.5NG053900, Pavir.7NG437300, Pavir.8KG215300, Pavir.5KG265700, Pavir.8KG359200, Pavir.5KG061000, Pavir.9NG643000, Pavir.1KG431300, Pavir.9KG143200, Pavir.5NG254700, Pavir.5NG329800, Pavir.4NG264400, Pavir.3KG430400,
Pavir.9KG066400, Pavir.5NG572300, Pavir.8KG299500, Pavir.J363000, Pavir.1KG510100, Pavir.5NG095200, Pavir.2KG025700, Pavir.8KG052900, Pavir.5NG585600, Pavir.3NG109300, Pavir.3KG052500, Pavir.1NG372000, Pavir.8KG054000, Pavir.3KG392900, Pavir.8KG336000, Pavir.8KG024900, Pavir.7KG236200, Pavir.2NG408200, Pavir.6NG258900, Pavir.6KG308100, Pavir.3NG022100, Pavir.9NG466100, Pavir.5NG602800, Pavir.4KG086400, Pavir.5KG771800,
Pavir.1NG551400, Pavir.5KG543400, Pavir.J666300, Pavir.5NG123000, Pavir.8KG146500, Pavir.6KG051000, Pavir.3KG100400, Pavir.5KG406700, Pavir.4KG044400, Pavir.2KG216000, Pavir.7KG416100, Pavir.5NG372800, Pavir.6KG148400, Pavir.8KG034700, Pavir.5NG322400, Pavir.3KG542500, Pavir.2KG277100, Pavir.9NG581800, Pavir.1NG326900, Pavir.1KG258200, Pavir.7NG084800, Pavir.7KG235300, Pavir.6NG088600, Pavir.5NG130900, Pavir.9KG470800,
Pavir.2NG289800, Pavir.5NG357900, Pavir.5NG464600, Pavir.3KG114300, Pavir.3KG377300, Pavir.7NG444700, Pavir.3KG134000, Pavir.5KG524800, Pavir.5KG343900, Pavir.7KG217500, Pavir.3KG157900, Pavir.6KG088000, Pavir.5KG514300, Pavir.2KG450300, Pavir.1NG129600, Pavir.5KG388300, Pavir.5NG012500, Pavir.2NG258800, Pavir.J651900, Pavir.3NG085900, Pavir.3KG249600, Pavir.2NG048500, Pavir.7NG205000, Pavir.9NG727700, Pavir.3KG526300,
Pavir.9NG533800, Pavir.9NG760400, Pavir.1NG079000, Pavir.9NG585000, Pavir.6NG296800, Pavir.1KG317700, Pavir.6KG138500, Pavir.6NG315400, Pavir.9NG786400, Pavir.7NG252600, Pavir.1NG333600, Pavir.9KG220600, Pavir.9NG258400, Pavir.9NG833500, Pavir.6NG316900, Pavir.9KG348200, Pavir.5NG625000, Pavir.9NG721200, Pavir.J274400, Pavir.4NG166700, Pavir.9NG162800, Pavir.6KG313700, Pavir.7NG103800, Pavir.4NG083600, Pavir.7KG236700,
Pavir.2NG348800, Pavir.3NG225800, Pavir.2KG215200, Pavir.9NG130800, Pavir.2NG624100, Pavir.9KG293900, Pavir.4NG137400, Pavir.3KG324100, Pavir.2NG560000, Pavir.5KG478800, Pavir.5NG603000, Pavir.3NG116800, Pavir.2KG041800, Pavir.9NG166900, Pavir.4KG274600, Pavir.7NG422700, Pavir.7KG259100, Pavir.2KG063900, Pavir.7NG113600, Pavir.9NG308100, Pavir.3NG239400, Pavir.7NG324900, Pavir.4KG080900, Pavir.1NG304100, Pavir.5KG015700,
Pavir.1KG515600, Pavir.5KG296800, Pavir.J312400, Pavir.1NG291100, Pavir.2NG154900, Pavir.9NG021000, Pavir.8NG133000, Pavir.5KG181300, Pavir.5KG743500, Pavir.3KG477200, Pavir.4NG241200, Pavir.5NG101300, Pavir.5NG102500, Pavir.5NG101400, Pavir.2NG262300, Pavir.9NG118700, Pavir.1KG366200, Pavir.4NG069900, Pavir.J778400, Pavir.5NG604900, Pavir.J455200, Pavir.9NG533600, Pavir.J775000, Pavir.1KG313800, Pavir.1NG108500,
Pavir.4NG330600, Pavir.2KG196900, Pavir.8KG280500, Pavir.9KG245900, Pavir.3NG038100, Pavir.6KG401000, Pavir.J546300, Pavir.1NG270900, Pavir.2KG064000, Pavir.2NG078000, Pavir.9KG036500, Pavir.9NG673100, Pavir.7NG406600, Pavir.9NG831600, Pavir.9KG057100, Pavir.9NG168100, Pavir.2NG396500, Pavir.1KG171800, Pavir.4KG115100, Pavir.6NG007600, Pavir.J473300, Pavir.7KG295200, Pavir.6NG079300, Pavir.9KG442400, Pavir.4KG214300,
Pavir.2NG330400, Pavir.J018700, Pavir.9NG010600, Pavir.1NG367700, Pavir.3KG153600, Pavir.4NG204800, Pavir.J697800, Pavir.2KG376600, Pavir.1NG383400, Pavir.7KG204800, Pavir.5NG473700, Pavir.1KG340200, Pavir.8KG006100, Pavir.7NG362100, Pavir.9KG373700, Pavir.5KG492400, Pavir.9KG421800, Pavir.2NG017300, Pavir.2NG325500, Pavir.2NG183600, Pavir.5NG031700, Pavir.9NG348400, Pavir.9NG579200, Pavir.1KG045300, Pavir.4KG390100,
Pavir.1KG032900, Pavir.9KG588500, Pavir.J023500, Pavir.8NG276100, Pavir.9NG175900, Pavir.J437200, Pavir.2NG042900, Pavir.9NG302600, Pavir.9NG433600, Pavir.4NG279300, Pavir.8KG281400, Pavir.1NG326300, Pavir.2KG574900, Pavir.2NG348400, Pavir.3KG062700, Pavir.J482800, Pavir.3KG524800, Pavir.2KG101900, Pavir.2KG068500, Pavir.3NG054300, Pavir.9NG522100, Pavir.8KG315500, Pavir.J107100, Pavir.1KG197700, Pavir.7NG309900,
Pavir.4KG227400, Pavir.9NG027400, Pavir.6KG371000, Pavir.7NG441000, Pavir.3NG226000, Pavir.1NG013000, Pavir.5KG771100, Pavir.2KG215600, Pavir.9NG641300, Pavir.2KG553400, Pavir.3NG189900, Pavir.1KG220400, Pavir.2NG642000, Pavir.7NG415200, Pavir.8NG217600, Pavir.5NG563200, Pavir.5KG584800, Pavir.2NG048300, Pavir.9NG234700, Pavir.9KG104800, Pavir.4KG349800, Pavir.3KG230200, Pavir.4NG340800, Pavir.6NG038700, Pavir.9KG161500,
Pavir.7KG023200, Pavir.1NG062300, Pavir.2KG467300, Pavir.4NG276800, Pavir.5NG259300, Pavir.1NG486100, Pavir.6KG047300, Pavir.7KG376700, Pavir.9NG033100, Pavir.3KG210800, Pavir.5KG460100, Pavir.6KG131400, Pavir.J137800, Pavir.5KG483400, Pavir.7NG414400, Pavir.6KG262600, Pavir.6NG137600, Pavir.9KG107400, Pavir.1KG184200, Pavir.7NG361800, Pavir.4NG049400, Pavir.5NG278400, Pavir.7KG230600, Pavir.2NG459600, Pavir.8NG092400,
Pavir.4KG187100, Pavir.2KG330900, Pavir.3KG005700, Pavir.2KG226400, Pavir.1KG295200, Pavir.4NG303100, Pavir.5KG268400, Pavir.5KG337000, Pavir.5KG440500, Pavir.5NG280500, Pavir.9KG340000, Pavir.2KG410900, Pavir.5NG153700, Pavir.5KG667200, Pavir.5NG368600, Pavir.6KG235600, Pavir.3KG041800, Pavir.1KG209500, Pavir.3NG216600, Pavir.2NG198500, Pavir.6KG415000, Pavir.8KG169100, Pavir.7KG360700, Pavir.1NG013200, Pavir.8NG352500,
Pavir.1KG513900, Pavir.5KG731500, Pavir.3KG255800, Pavir.7KG036800, Pavir.6NG277700, Pavir.2NG400100, Pavir.5KG537700, Pavir.2KG049000, Pavir.J456200, Pavir.4KG072000, Pavir.4NG261900, Pavir.1KG002500, Pavir.6NG082600, Pavir.1KG413700, Pavir.9NG164100, Pavir.1NG002500, Pavir.2KG117800, Pavir.9NG261500, Pavir.5KG743200, Pavir.9KG010400, Pavir.7KG342400, Pavir.1NG326600, Pavir.3NG185500, Pavir.2NG248700, Pavir.6NG159200,
Pavir.5NG409400, Pavir.3NG263900, Pavir.9NG779700, Pavir.2KG594600, Pavir.5KG341700, Pavir.3NG235300, Pavir.9NG396500, Pavir.8NG217400, Pavir.J595600, Pavir.8NG304800, Pavir.2KG570900, Pavir.2KG201200, Pavir.4NG250100, Pavir.9NG514900, Pavir.7KG202600, Pavir.9KG320500, Pavir.J039400, Pavir.1KG378400, Pavir.J043100, Pavir.4KG056300, Pavir.1NG302600, Pavir.4KG041800, Pavir.8KG305800, Pavir.2KG198000, Pavir.2KG251500,
Pavir.6NG264800, Pavir.9NG628500, Pavir.1NG060000, Pavir.7KG367500, Pavir.6NG305100, Pavir.6NG023000, Pavir.J332200, Pavir.9NG730200, Pavir.5NG140500, Pavir.4NG281600, Pavir.1NG404200, Pavir.5KG346700, Pavir.8KG246100, Pavir.9KG602000, Pavir.9NG827700, Pavir.7NG002100, Pavir.5NG569000, Pavir.6KG402700, Pavir.5NG401600, Pavir.2KG003400, Pavir.J702300, Pavir.6KG169100, Pavir.2NG068400, Pavir.2KG289000, Pavir.3NG208700,
Pavir.4KG136600, Pavir.7NG232100, Pavir.8NG167400, Pavir.6KG411900, Pavir.5NG526500, Pavir.4KG091200, Pavir.3NG238200, Pavir.7NG214700, Pavir.J686700, Pavir.1NG267500, Pavir.2NG515700, Pavir.9NG069800, Pavir.4NG114300, Pavir.1KG363000, Pavir.2KG240800, Pavir.6KG394200, Pavir.5KG146600, Pavir.7KG373800, Pavir.5KG093300, Pavir.9KG267500, Pavir.6KG241200, Pavir.5KG285100, Pavir.7NG386000, Pavir.6KG323100, Pavir.2NG175900,
Pavir.J549500, Pavir.3KG376000, Pavir.9KG061100, Pavir.1NG136000, Pavir.3NG073300, Pavir.1KG296700, Pavir.5NG081300, Pavir.3KG355500, Pavir.6NG130800, Pavir.1NG067700, Pavir.5KG365100, Pavir.5NG632600, Pavir.4NG276700, Pavir.1NG498000, Pavir.2KG237800, Pavir.7KG391000, Pavir.3KG209100, Pavir.9KG071800, Pavir.5KG775400, Pavir.5KG270400, Pavir.4NG332900, Pavir.9KG159900, Pavir.2NG485100, Pavir.9NG617800, Pavir.4NG106700,
Pavir.5KG731700, Pavir.9KG450000, Pavir.6KG299000, Pavir.2NG551700, Pavir.5KG170200, Pavir.4KG189600, Pavir.9KG624400, Pavir.1NG252000, Pavir.5KG001700, Pavir.8KG180500, Pavir.8NG171400, Pavir.5KG074000, Pavir.7KG300300, Pavir.8KG125200, Pavir.2KG033200, Pavir.7KG150900, Pavir.2KG100100, Pavir.8NG073400, Pavir.1KG067600, Pavir.9NG020200, Pavir.1KG476400, Pavir.4NG121800, Pavir.3KG326600, Pavir.5NG027600, Pavir.7NG357600,
Pavir.2KG466500, Pavir.9KG465700, Pavir.6NG288600, Pavir.2KG284900, Pavir.8KG031500, Pavir.5KG399900, Pavir.1NG282400, Pavir.5NG387900, Pavir.5KG201000, Pavir.J341900, Pavir.9KG326800, Pavir.2NG615300, Pavir.3KG006800, Pavir.3KG173100, Pavir.9NG050100, Pavir.7KG175400, Pavir.5NG571600, Pavir.2KG050400, Pavir.9KG065400, Pavir.9KG517400, Pavir.2NG144700, Pavir.3NG319100, Pavir.5NG526700, Pavir.5KG660900, Pavir.9KG068500,
Pavir.9KG266700, Pavir.7NG188900, Pavir.9NG589300, Pavir.2NG248200, Pavir.J594100, Pavir.9KG544900, Pavir.3NG102900, Pavir.2KG001000, Pavir.9NG634300, Pavir.J168200, Pavir.3NG231200, Pavir.3NG249600, Pavir.3NG065200, Pavir.3KG101200, Pavir.9NG014700, Pavir.5KG324700, Pavir.9KG199800, Pavir.2NG650300, Pavir.9KG349900, Pavir.2NG178700, Pavir.2NG543400, Pavir.5NG321300, Pavir.3KG123400, Pavir.2NG298800, Pavir.6KG404800,
Pavir.4NG234200, Pavir.2NG346300, Pavir.9KG347900, Pavir.9KG142400, Pavir.4KG345600, Pavir.5KG080000, Pavir.9KG053000, Pavir.9NG328300, Pavir.3KG418700, Pavir.6KG306600, Pavir.2NG591100, Pavir.8NG147100, Pavir.2NG004400, Pavir.6NG274400, Pavir.3KG531500, Pavir.5NG240300, Pavir.5NG010600, Pavir.5NG591600, Pavir.1KG292900, Pavir.8KG055400, Pavir.6KG374200, Pavir.5NG151500, Pavir.5KG463300, Pavir.8KG031900, Pavir.8NG185800,
Pavir.2NG280200, Pavir.4KG253300, Pavir.9NG728000, Pavir.6KG127600, Pavir.3KG056700, Pavir.8KG354500, Pavir.J240600, Pavir.6KG037300, Pavir.5NG562300, Pavir.8KG141100, Pavir.6NG171400, Pavir.8NG082200, Pavir.9KG126700, Pavir.8KG104800, Pavir.3KG149700, Pavir.9NG789900, Pavir.8NG339800, Pavir.4KG007300, Pavir.3KG340500, Pavir.2NG493900, Pavir.9NG438100, Pavir.J532100, Pavir.2KG089200, Pavir.2NG410800, Pavir.5NG367000,
Pavir.5KG399800, Pavir.2KG496300, Pavir.3NG108400, Pavir.5NG067500, Pavir.9KG207700, Pavir.3KG329000, Pavir.J217100, Pavir.5KG215800, Pavir.7KG415100, Pavir.6NG135900, Pavir.9NG056000, Pavir.8KG053100, Pavir.8KG134500, Pavir.7NG426700, Pavir.6NG290000, Pavir.7NG409500, Pavir.2NG436100, Pavir.7NG005200, Pavir.1KG159600, Pavir.2NG485800, Pavir.9KG424400, Pavir.6NG266600, Pavir.9NG651400, Pavir.3NG249500, Pavir.7NG022400,
Pavir.2KG139700, Pavir.9KG637600, Pavir.3KG395900, Pavir.9KG310300, Pavir.8KG161900, Pavir.7KG353200, Pavir.6NG035400, Pavir.2NG290600, Pavir.8NG090400, Pavir.1KG188000, Pavir.4KG346900, Pavir.8KG094900, Pavir.J125800, Pavir.7KG009600, Pavir.9KG036000, Pavir.4KG034300, Pavir.5KG383300, Pavir.9KG458700, Pavir.8KG395800, Pavir.9NG372200, Pavir.2KG533300, Pavir.4KG182700, Pavir.5KG113000, Pavir.J659800, Pavir.9KG300800,
Pavir.7NG256400, Pavir.6KG176200, Pavir.5NG562200, Pavir.7NG309400, Pavir.2NG588900, Pavir.5KG637400, Pavir.7NG440100, Pavir.5NG463900, Pavir.5NG291200, Pavir.7NG107300, Pavir.8NG208000, Pavir.5NG046300, Pavir.8NG060700, Pavir.2NG149000, Pavir.2KG062400, Pavir.3NG180000, Pavir.5KG014400, Pavir.1NG108600, Pavir.1KG541600, Pavir.4KG067800, Pavir.2NG150300, Pavir.2NG568400, Pavir.2KG497100, Pavir.9KG410500, Pavir.J451500,
Pavir.7KG175900, Pavir.3NG146100, Pavir.7NG147100, Pavir.2NG133400, Pavir.5NG602400, Pavir.2NG081400, Pavir.1NG251100, Pavir.1NG148600, Pavir.5NG452700, Pavir.2KG491700, Pavir.9NG262900, Pavir.9NG175400, Pavir.9NG041300, Pavir.5KG195200, Pavir.7NG019800, Pavir.2NG185500, Pavir.1KG450200, Pavir.J133000, Pavir.9KG642400, Pavir.J477900, Pavir.6NG318100, Pavir.9NG402000, Pavir.9NG034500, Pavir.J567500, Pavir.2KG472400,
Pavir.9NG134500, Pavir.1KG095000, Pavir.1NG155500, Pavir.6KG222400, Pavir.2KG297000, Pavir.J516500, Pavir.8KG370300, Pavir.5KG376100, Pavir.7KG305600, Pavir.7NG124500, Pavir.J732500, Pavir.4KG114200, Pavir.9KG285900, Pavir.2NG021300, Pavir.1KG318400, Pavir.4NG013100, Pavir.1NG317600, Pavir.4KG096500, Pavir.8KG027900, Pavir.5NG116600, Pavir.5NG095400, Pavir.9KG015900, Pavir.8NG126200, Pavir.3KG135900, Pavir.1KG436200,
Pavir.5KG092100, Pavir.4KG182300, Pavir.1KG182600, Pavir.4NG109600, Pavir.2KG365400, Pavir.3KG444000, Pavir.7NG397600, Pavir.5NG465200, Pavir.9NG485700, Pavir.9KG469900, Pavir.3NG325800, Pavir.2NG553700, Pavir.2NG075100, Pavir.5NG371800, Pavir.J513300, Pavir.5KG085100, Pavir.3KG280000, Pavir.4NG015800, Pavir.9KG381400, Pavir.1KG511200, Pavir.9NG545900, Pavir.1NG339800, Pavir.5NG527400, Pavir.4KG370200, Pavir.5NG318800,
Pavir.2KG358800, Pavir.1NG561600, Pavir.5KG467200, Pavir.9KG213600, Pavir.J701900, Pavir.9NG415500, Pavir.8KG100400, Pavir.9NG819500, Pavir.7KG319900, Pavir.5KG309200, Pavir.2NG008800, Pavir.J517600, Pavir.5NG627000, Pavir.4NG287800, Pavir.1NG138000, Pavir.5NG114600, Pavir.7NG038000, Pavir.9KG065700, Pavir.6NG289800, Pavir.5KG181000, Pavir.J676500, Pavir.8KG384800, Pavir.1NG527100, Pavir.8NG132100, Pavir.3KG336100,
Pavir.2KG430300, Pavir.9NG207300, Pavir.9KG081500, Pavir.1KG327500, Pavir.3NG269600, Pavir.6KG107700, Pavir.7NG161700, Pavir.1KG415400, Pavir.1NG390800, Pavir.4NG312000, Pavir.6NG011900, Pavir.2NG446700, Pavir.9KG353100, Pavir.9NG231800, Pavir.5KG430900, Pavir.8KG203700, Pavir.3KG546600, Pavir.7NG130300, Pavir.9NG278500, Pavir.1NG502900, Pavir.3KG414100, Pavir.1NG082500, Pavir.8KG071300, Pavir.2NG369000, Pavir.1KG068000,
Pavir.7NG404100, Pavir.1KG416100, Pavir.4NG042400, Pavir.9KG540300, Pavir.3KG458800, Pavir.4NG337700, Pavir.2KG332500, Pavir.J400100, Pavir.2NG003200, Pavir.5KG509500, Pavir.1KG187700, Pavir.9KG065600, Pavir.9KG129000, Pavir.4NG036100, Pavir.9NG310900, Pavir.4NG274000, Pavir.6KG010700, Pavir.1NG479300, Pavir.2KG452900, Pavir.9KG415900, Pavir.1NG488400, Pavir.8NG203900, Pavir.2KG109400, Pavir.2KG479500, Pavir.3KG557100,
Pavir.2NG086300, Pavir.9NG438800, Pavir.9NG688000, Pavir.2NG424900, Pavir.9NG296300, Pavir.5NG412100, Pavir.3KG025700, Pavir.4NG222700, Pavir.1NG125800, Pavir.7KG089800, Pavir.5NG328300, Pavir.7NG247500, Pavir.9NG015800, Pavir.2NG447200, Pavir.6NG028400, Pavir.5KG708200, Pavir.2NG108900, Pavir.7KG123900, Pavir.9KG459400, Pavir.3NG219600, Pavir.8NG126100, Pavir.9KG026500, Pavir.8KG091800, Pavir.1KG136900, Pavir.2KG243400,
Pavir.4KG001100, Pavir.9NG787700, Pavir.3KG143600, Pavir.5KG064200, Pavir.J226200, Pavir.9NG259300, Pavir.3NG016000, Pavir.4KG300200, Pavir.9NG444700, Pavir.7KG292800, Pavir.4KG306000, Pavir.2KG043400, Pavir.1NG244400, Pavir.9KG317200, Pavir.J237700, Pavir.5KG475100, Pavir.7KG269700, Pavir.2NG002500, Pavir.8KG092400, Pavir.6NG111200, Pavir.2KG116300, Pavir.1NG148400, Pavir.4NG202900, Pavir.2KG528800, Pavir.6NG102800,
Pavir.4KG252000, Pavir.8NG326600, Pavir.5KG716500, Pavir.9NG101700, Pavir.4NG261400, Pavir.1KG322200, Pavir.1NG561300, Pavir.3NG106100, Pavir.9KG181600, Pavir.6KG374700, Pavir.3NG237200, Pavir.9NG506500, Pavir.8KG292500, Pavir.8KG215200, Pavir.9KG252000, Pavir.1NG022100, Pavir.7NG429800, Pavir.6NG052300, Pavir.3KG533900, Pavir.3KG574200, Pavir.4KG130200, Pavir.9NG634200, Pavir.J097800, Pavir.6NG329200, Pavir.9KG059600
